Pathway: Glycerolipid metabolism - Furfurilactobacillus rossiae
KEGG pathway lros00561
Organism: Furfurilactobacillus rossiae (Prokaryotes > Bacteria > Bacilli > Furfurilactobacillus)
The steps and any description are KEGG's general ones. This genome's genes are matched to them by orthology.
Only part of this genome's gene assignments is listed here.
Class: Metabolism > Lipid metabolism

[Reactions]
* 1-Acyl-sn-glycerol 3-phosphate => Phosphatidate. Phosphatidate + CoA <=> 1-Acyl-sn-glycerol 3-phosphate + Acyl-CoA (R02241, EC 2.3.1.51). Catalysed by 1-acyl-sn-glycerol-3-phosphate acyltransferase: LROSL1_1407.
* Glycerol => sn-Glycerol 3-phosphate. ATP + Glycerol <=> ADP + sn-Glycerol 3-phosphate (R00847, EC 2.7.1.30). Catalysed by glycerol kinase: LROSL1_1223, LROSL1_2340.
* Acyl phosphate + sn-Glycerol 3-phosphate => 1-Acyl-sn-glycerol 3-phosphate. Acyl phosphate + sn-Glycerol 3-phosphate <=> 1-Acyl-sn-glycerol 3-phosphate + Orthophosphate (R12241, EC 2.3.1.275). Catalysed by acyl phosphate:glycerol-3-phosphate acyltransferase: LROSL1_1288.
* 1,2-Diacyl-sn-glycerol => Phosphatidate. ATP + 1,2-Diacyl-sn-glycerol <=> ADP + Phosphatidate (R02240, EC 2.7.1.107). Catalysed by diacylglycerol kinase (ATP): LROSL1_0860.
* 1,2-Diacyl-sn-glycerol => 3-D-Glucosyl-1,2-diacylglycerol. UDP-glucose + 1,2-Diacyl-sn-glycerol <=> UDP + 3-D-Glucosyl-1,2-diacylglycerol (R02689, EC 2.4.1.336). Catalysed by 1,2-diacylglycerol 3-beta-glucosyltransferase: LROSL1_p60004.
* Diglucosyldiacylglycerol => Glycerophosphoglycoglycerolipid. Phosphatidylglycerol + Diglucosyldiacylglycerol <=> 1,2-Diacyl-sn-glycerol + Glycerophosphoglycoglycerolipid (R05081, EC 2.7.8.20). Catalysed by lipoteichoic acid synthase: LROSL1_0942, LROSL1_2186.
* Digalactosyl-diacylglycerol => 1,2-Diacyl-3-beta-D-galactosyl-sn-glycerol. Digalactosyl-diacylglycerol + H2O <=> 1,2-Diacyl-3-beta-D-galactosyl-sn-glycerol + D-Galactose (R04470, EC 3.2.1.22). Catalysed by alpha-galactosidase: LROSL1_2091.
* 1,2-Diacyl-sn-glycerol => 1,2-Diacyl-3-alpha-D-glucosyl-sn-glycerol. UDP-glucose + 1,2-Diacyl-sn-glycerol <=> UDP + 1,2-Diacyl-3-alpha-D-glucosyl-sn-glycerol (R10850, EC 2.4.1.337). Catalysed by 1,2-diacylglycerol 3-alpha-glucosyltransferase: LROSL1_0938.
* alpha-Kojibiosyldiacylglycerol => Glycerophosphoglycoglycerolipid. Phosphatidylglycerol + alpha-Kojibiosyldiacylglycerol <=> 1,2-Diacyl-sn-glycerol + Glycerophosphoglycoglycerolipid (R10849, EC 2.7.8.20). Catalysed by lipoteichoic acid synthase: LROSL1_0942, LROSL1_2186.
* Glycerol <=> Glycerone. Glycerol + NAD+ <=> Glycerone + NADH + H+ (R01034, EC 1.1.1.6). Catalysed by glycerol dehydrogenase: LROSL1_0646.
* D-Glycerate => 2-Phospho-D-glycerate. D-Glycerate + ATP <=> 2-Phospho-D-glycerate + ADP (R08572, EC 2.7.1.165). Catalysed by glycerate 2-kinase: LROSL1_0270.
* Glycerol <=> D-Glyceraldehyde. Glycerol + NADP+ <=> D-Glyceraldehyde + NADPH + H+ (R01041, EC 1.1.1.2). Catalysed by alcohol dehydrogenase (NADP+): LROSL1_0509.
* 3-Hydroxypropanal => Propane-1,3-diol. Propane-1,3-diol + NAD+ <=> 3-Hydroxypropanal + NADH + H+ (R03119, EC 1.1.1.202). Catalysed by 1,3-propanediol dehydrogenase: LROSL1_0107.
* Acyl-[acyl-carrier protein] => Acyl phosphate. Acyl-[acyl-carrier protein] + Orthophosphate <=> Acyl phosphate + Acyl-carrier protein (R12240, EC 2.3.1.274). Catalysed by phosphate acyltransferase: LROSL1_1145.
